Organism: Exobacillus caeni. Proteins placed by automatic annotation (unreviewed entries).

Sub-pathway: 1-deoxy-D-xylulose 5-phosphate from D-glyceraldehyde 3-phosphate and pyruvate
Step 1 of 1: 1-deoxy-D-xylulose-5-phosphate synthase (EC 2.2.1.7). Genes: dxs (FCL54_15745, A0A5R9F1Q3)
  D-glyceraldehyde 3-phosphate + pyruvate + H(+) = 1-deoxy-D-xylulose 5-phosphate + CO2 [RHEA:12605]

Pathway: 1-deoxy-D-xylulose 5-phosphate biosynthesis (metabolic intermediate biosynthesis) in Exobacillus caeni.
